One subsystem of Aliivibrio_sp__A13_bc59__testmultiplegenomes_RAST_fbamodel_SEED_model (TheMEMOLab/SalmonMicrobialGenomeAtlas_SMGA), a genome-scale metabolic model of Aliivibrio sp.: 6 reactions and 7 genes.
The model file names no subsystems; reactions are grouped by the subsystem or pathway that their identifiers have in BiGG, VMH, KEGG or MetaCyc, so a group may be only a fragment of its pathway.

- PPi + Carboxyadenylated-MPT-synthases -> ATP + MPT Synthases in the cytosol_0. adenylyltransferase and sulfurtransferase MOCS3 (EC 2.7.7.80), encoded by Aliivibrio_sp._A13_bc59__testmultiplegenomes.RAST.CDS.1341.
- Molybdopterin + 2 MPT Synthases -> H2O + 8-amino-2,12,12-trihydroxy-4,4a,5a,6,9,10,11,11a,12,12a-decahydro-[1,3,2]dioxaphosphinino[4',5':5,6]pyrano[3,2-g]pteridine 2-oxide + 2 Thiocarboxylated-MPT-synthases in the cytosol_0. thiocarboxylated molybdopterin synthase cyclic pyranopterin monophosphate sulfurtransferase (EC 2.8.1.12), encoded by Aliivibrio_sp._A13_bc59__testmultiplegenomes.RAST.CDS.525.
- H2O + (8S)-3',8-cyclo-7,8-dihydroguanosine 5'-triphosphate <-> PPi + 8-amino-2,12,12-trihydroxy-4,4a,5a,6,9,10,11,11a,12,12a-decahydro-[1,3,2]dioxaphosphinino[4',5':5,6]pyrano[3,2-g]pteridine 2-oxide in the cytosol_0. rxn45996_c0 (EC 4.6.1.17), encoded by Aliivibrio_sp._A13_bc59__testmultiplegenomes.RAST.CDS.523.
- S-Adenosyl-L-methionine + GTP + A(H2) <-> L-Methionine + H+ + 5'-Deoxyadenosine + an oxidized electron carrier + (8S)-3',8-cyclo-7,8-dihydroguanosine 5'-triphosphate in the cytosol_0. rxn45425_c0 (EC 4.1.99.22), encoded by Aliivibrio_sp._A13_bc59__testmultiplegenomes.RAST.CDS.522.
- ATP + Molybdopterin <-> PPi + 5'-O-{[({[(5aR,8R,9aR)-2-amino-4-oxo-6-sulfanyl-7-sulfido-3,5,5a,8,9a,10-hexahydro-4H-pyrano[3,2-g]pteridin-8-yl]methoxy}phosphinato)oxy]phosphinato}adenosine in the cytosol_0. ATP:molybdopterin adenylyltransferase (EC 2.7.7.75), encoded by Aliivibrio_sp._A13_bc59__testmultiplegenomes.RAST.CDS.4128.
- H+ + Molybdate + 5'-O-{[({[(5aR,8R,9aR)-2-amino-4-oxo-6-sulfanyl-7-sulfido-3,5,5a,8,9a,10-hexahydro-4H-pyrano[3,2-g]pteridin-8-yl]methoxy}phosphinato)oxy]phosphinato}adenosine -> H2O + AMP + Mo-molybdopterin in the cytosol_0. adenylyl molybdopterin molybdate molybdate transferase AMP forming (EC 2.10.1.1), encoded by Aliivibrio_sp._A13_bc59__testmultiplegenomes.RAST.CDS.1340 or Aliivibrio_sp._A13_bc59__testmultiplegenomes.RAST.CDS.1053.

Subsystem: molybdenum cofactor biosynthesis